Pyridoxal 5'-phosphate salvage in Marinicauda algicola

Class: Cofactor metabolism. Proteins placed by automatic annotation (unreviewed entries).

Sub-pathway: pyridoxal 5'-phosphate from pyridoxine 5'-phosphate
Step 1 of 1: pyridoxal 5'-phosphate synthase (EC 1.4.3.5). Genes: pdxH (E5163_11850, A0A4S2GZI2)
  pyridoxine 5'-phosphate + O2 = pyridoxal 5'-phosphate + H2O2 [RHEA:15149]
  pyridoxamine 5'-phosphate + O2 + H2O = pyridoxal 5'-phosphate + H2O2 + NH4(+) [RHEA:15817]
